MapMan bin: RNA biosynthesis > RNA polymerase II-dependent transcription > transcription co-activation > MEDIATOR complex > middle module > component MED9
Species: Lotus japonicus
Database: MapMan bin assignment (PLAZA 5.0)
Identifier: 15.3.4.4.2.3
Parent bin: RNA biosynthesis > RNA polymerase II-dependent transcription > transcription co-activation > MEDIATOR complex > middle module

Genes assigned to this bin (1):
- Lj3g0009120
